Organism: Oryza glaberrima
Source: PlantRegMap (part 2 of 14)

Genes with the motif in their promoter, continued:
EPlOGLG00000013200, EPlOGLG00000013217, EPlOGLG00000013225, EPlOGLG00000013228, EPlOGLG00000013234, EPlOGLG00000013263, EPlOGLG00000013293, EPlOGLG00000013336, EPlOGLG00000013346, EPlOGLG00000013352, EPlOGLG00000013361, EPlOGLG00000013369, EPlOGLG00000013370, EPlOGLG00000013378, EPlOGLG00000013390, EPlOGLG00000013402, EPlOGLG00000013423, EPlOGLG00000013434, EPlOGLG00000013439, EPlOGLG00000013450, EPlOGLG00000013451, EPlOGLG00000013513, EPlOGLG00000013548, EPlOGLG00000013551, EPlOGLG00000013567,
EPlOGLG00000013579, EPlOGLG00000013610, EPlOGLG00000013612, EPlOGLG00000013617, EPlOGLG00000013630, EPlOGLG00000013634, EPlOGLG00000013635, EPlOGLG00000013639, EPlOGLG00000013651, EPlOGLG00000013685, EPlOGLG00000013705, EPlOGLG00000013715, EPlOGLG00000013729, EPlOGLG00000013733, EPlOGLG00000013741, EPlOGLG00000013773, EPlOGLG00000013778, EPlOGLG00000013793, EPlOGLG00000013794, EPlOGLG00000013814, EPlOGLG00000013820, EPlOGLG00000013828, EPlOGLG00000013843, EPlOGLG00000013860, EPlOGLG00000013861,
EPlOGLG00000013864, EPlOGLG00000013872, EPlOGLG00000013873, EPlOGLG00000013882, EPlOGLG00000013889, EPlOGLG00000013902, EPlOGLG00000013908, EPlOGLG00000013912, EPlOGLG00000013972, EPlOGLG00000013975, EPlOGLG00000013995, EPlOGLG00000014000, EPlOGLG00000014018, EPlOGLG00000014025, EPlOGLG00000014044, EPlOGLG00000014045, EPlOGLG00000014058, EPlOGLG00000014068, EPlOGLG00000014108, EPlOGLG00000014149, EPlOGLG00000014165, EPlOGLG00000014168, EPlOGLG00000014192, EPlOGLG00000014193, EPlOGLG00000014210,
EPlOGLG00000014211, EPlOGLG00000014222, EPlOGLG00000014254, EPlOGLG00000014255, EPlOGLG00000014261, EPlOGLG00000014276, EPlOGLG00000014316, EPlOGLG00000014349, EPlOGLG00000014363, EPlOGLG00000014364, EPlOGLG00000014378, EPlOGLG00000014398, EPlOGLG00000014409, EPlOGLG00000014418, EPlOGLG00000014442, EPlOGLG00000014446, EPlOGLG00000014474, EPlOGLG00000014482, EPlOGLG00000014491, EPlOGLG00000014493, EPlOGLG00000014513, EPlOGLG00000014514, EPlOGLG00000014516, EPlOGLG00000014518, EPlOGLG00000014519,
EPlOGLG00000014526, EPlOGLG00000014563, EPlOGLG00000014565, EPlOGLG00000014605, EPlOGLG00000014610, EPlOGLG00000014618, EPlOGLG00000014663, EPlOGLG00000014668, EPlOGLG00000014671, EPlOGLG00000014673, EPlOGLG00000014679, EPlOGLG00000014703, EPlOGLG00000014705, EPlOGLG00000014706, EPlOGLG00000014732, EPlOGLG00000014743, EPlOGLG00000014745, EPlOGLG00000014756, EPlOGLG00000014775, EPlOGLG00000014781, EPlOGLG00000014784, EPlOGLG00000014795, EPlOGLG00000014806, EPlOGLG00000014825, EPlOGLG00000014833,
EPlOGLG00000014845, EPlOGLG00000014847, EPlOGLG00000014856, EPlOGLG00000014874, EPlOGLG00000014889, EPlOGLG00000014893, EPlOGLG00000014896, EPlOGLG00000014919, EPlOGLG00000014922, EPlOGLG00000014933, EPlOGLG00000014935, EPlOGLG00000014936, EPlOGLG00000014937, EPlOGLG00000014954, EPlOGLG00000014993, EPlOGLG00000015006, EPlOGLG00000015007, EPlOGLG00000015012, EPlOGLG00000015013, EPlOGLG00000015020, EPlOGLG00000015028, EPlOGLG00000015029, EPlOGLG00000015040, EPlOGLG00000015047, EPlOGLG00000015059,
EPlOGLG00000015082, EPlOGLG00000015113, EPlOGLG00000015139, EPlOGLG00000015163, EPlOGLG00000015166, EPlOGLG00000015168, EPlOGLG00000015174, EPlOGLG00000015184, EPlOGLG00000015185, EPlOGLG00000015187, EPlOGLG00000015190, EPlOGLG00000015193, EPlOGLG00000015196, EPlOGLG00000015201, EPlOGLG00000015212, EPlOGLG00000015221, EPlOGLG00000015225, EPlOGLG00000015228, EPlOGLG00000015229, EPlOGLG00000015241, EPlOGLG00000015255, EPlOGLG00000015257, EPlOGLG00000015258, EPlOGLG00000015259, EPlOGLG00000015262,
EPlOGLG00000015266, EPlOGLG00000015279, EPlOGLG00000015289, EPlOGLG00000015323, EPlOGLG00000015335, EPlOGLG00000015360, EPlOGLG00000015367, EPlOGLG00000015371, EPlOGLG00000015400, EPlOGLG00000015404, EPlOGLG00000015422, EPlOGLG00000015438, EPlOGLG00000015448, EPlOGLG00000015463, EPlOGLG00000015479, EPlOGLG00000015497, EPlOGLG00000015530, EPlOGLG00000015538, EPlOGLG00000015557, EPlOGLG00000015559, EPlOGLG00000015571, EPlOGLG00000015580, EPlOGLG00000015582, EPlOGLG00000015585, EPlOGLG00000015591,
EPlOGLG00000015593, EPlOGLG00000015597, EPlOGLG00000015600, EPlOGLG00000015604, EPlOGLG00000015617, EPlOGLG00000015645, EPlOGLG00000015648, EPlOGLG00000015662, EPlOGLG00000015667, EPlOGLG00000015686, EPlOGLG00000015690, EPlOGLG00000015721, EPlOGLG00000015729, EPlOGLG00000015738, EPlOGLG00000015739, EPlOGLG00000015741, EPlOGLG00000015753, EPlOGLG00000015762, EPlOGLG00000015768, EPlOGLG00000015789, EPlOGLG00000015801, EPlOGLG00000015805, EPlOGLG00000015821, EPlOGLG00000015826, EPlOGLG00000015841,
EPlOGLG00000015870, EPlOGLG00000015871, EPlOGLG00000015878, EPlOGLG00000015880, EPlOGLG00000015908, EPlOGLG00000015910, EPlOGLG00000015916, EPlOGLG00000015924, EPlOGLG00000015926, EPlOGLG00000015927, EPlOGLG00000015928, EPlOGLG00000015949, EPlOGLG00000015961, EPlOGLG00000015976, EPlOGLG00000015978, EPlOGLG00000015989, EPlOGLG00000015990, EPlOGLG00000015994, EPlOGLG00000015995, EPlOGLG00000016008, EPlOGLG00000016010, EPlOGLG00000016021, EPlOGLG00000016071, EPlOGLG00000016075, EPlOGLG00000016076,
EPlOGLG00000016080, EPlOGLG00000016082, EPlOGLG00000016126, EPlOGLG00000016127, EPlOGLG00000016140, EPlOGLG00000016142, EPlOGLG00000016151, EPlOGLG00000016157, EPlOGLG00000016163, EPlOGLG00000016168, EPlOGLG00000016170, EPlOGLG00000016177, EPlOGLG00000016188, EPlOGLG00000016191, EPlOGLG00000016196, EPlOGLG00000016208, EPlOGLG00000016214, EPlOGLG00000016250, EPlOGLG00000016259, EPlOGLG00000016273, EPlOGLG00000016274, EPlOGLG00000016285, EPlOGLG00000016289, EPlOGLG00000016299, EPlOGLG00000016300,
EPlOGLG00000016302, EPlOGLG00000016313, EPlOGLG00000016316, EPlOGLG00000016323, EPlOGLG00000016349, EPlOGLG00000016354, EPlOGLG00000016388, EPlOGLG00000016413, EPlOGLG00000016424, EPlOGLG00000016441, EPlOGLG00000016443, EPlOGLG00000016469, EPlOGLG00000016475, EPlOGLG00000016483, EPlOGLG00000016484, EPlOGLG00000016485, EPlOGLG00000016492, EPlOGLG00000016504, EPlOGLG00000016527, EPlOGLG00000016532, EPlOGLG00000016540, EPlOGLG00000016543, EPlOGLG00000016546, EPlOGLG00000016548, EPlOGLG00000016553,
EPlOGLG00000016569, EPlOGLG00000016580, EPlOGLG00000016582, EPlOGLG00000016600, EPlOGLG00000016610, EPlOGLG00000016623, EPlOGLG00000016637, EPlOGLG00000016638, EPlOGLG00000016645, EPlOGLG00000016659, EPlOGLG00000016677, EPlOGLG00000016683, EPlOGLG00000016684, EPlOGLG00000016703, EPlOGLG00000016713, EPlOGLG00000016718, EPlOGLG00000016736, EPlOGLG00000016737, EPlOGLG00000016746, EPlOGLG00000016748, EPlOGLG00000016754, EPlOGLG00000016756, EPlOGLG00000016771, EPlOGLG00000016777, EPlOGLG00000016796,
EPlOGLG00000016804, EPlOGLG00000016808, EPlOGLG00000016841, EPlOGLG00000016847, EPlOGLG00000016849, EPlOGLG00000016878, EPlOGLG00000016882, EPlOGLG00000016905, EPlOGLG00000016910, EPlOGLG00000016923, EPlOGLG00000016931, EPlOGLG00000016938, EPlOGLG00000016939, EPlOGLG00000016951, EPlOGLG00000016964, EPlOGLG00000016981, EPlOGLG00000016991, EPlOGLG00000017003, EPlOGLG00000017019, EPlOGLG00000017029, EPlOGLG00000017074, EPlOGLG00000017099, EPlOGLG00000017117, EPlOGLG00000017123, EPlOGLG00000017131,
EPlOGLG00000017152, EPlOGLG00000017154, EPlOGLG00000017158, EPlOGLG00000017168, EPlOGLG00000017177, EPlOGLG00000017181, EPlOGLG00000017188, EPlOGLG00000017205, EPlOGLG00000017208, EPlOGLG00000017222, EPlOGLG00000017229, EPlOGLG00000017235, EPlOGLG00000017262, EPlOGLG00000017274, EPlOGLG00000017314, EPlOGLG00000017324, EPlOGLG00000017355, EPlOGLG00000017363, EPlOGLG00000017380, EPlOGLG00000017388, EPlOGLG00000017398, EPlOGLG00000017408, EPlOGLG00000017421, EPlOGLG00000017439, EPlOGLG00000017440,
EPlOGLG00000017466, EPlOGLG00000017483, EPlOGLG00000017485, EPlOGLG00000017487, EPlOGLG00000017537, EPlOGLG00000017558, EPlOGLG00000017561, EPlOGLG00000017575, EPlOGLG00000017589, EPlOGLG00000017594, EPlOGLG00000017598, EPlOGLG00000017613, EPlOGLG00000017626, EPlOGLG00000017629, EPlOGLG00000017631, EPlOGLG00000017648, EPlOGLG00000017703, EPlOGLG00000017717, EPlOGLG00000017718, EPlOGLG00000017719, EPlOGLG00000017721, EPlOGLG00000017725, EPlOGLG00000017726, EPlOGLG00000017728, EPlOGLG00000017732,
EPlOGLG00000017742, EPlOGLG00000017773, EPlOGLG00000017774, EPlOGLG00000017780, EPlOGLG00000017789, EPlOGLG00000017791, EPlOGLG00000017792, EPlOGLG00000017801, EPlOGLG00000017803, EPlOGLG00000017829, EPlOGLG00000017844, EPlOGLG00000017847, EPlOGLG00000017849, EPlOGLG00000017864, EPlOGLG00000017874, EPlOGLG00000017892, EPlOGLG00000017907, EPlOGLG00000017915, EPlOGLG00000017921, EPlOGLG00000017927, EPlOGLG00000017933, EPlOGLG00000017935, EPlOGLG00000017937, EPlOGLG00000017941, EPlOGLG00000017943,
EPlOGLG00000017944, EPlOGLG00000017947, EPlOGLG00000017961, EPlOGLG00000017964, EPlOGLG00000017970, EPlOGLG00000017989, EPlOGLG00000017990, EPlOGLG00000017993, EPlOGLG00000017994, EPlOGLG00000018001, EPlOGLG00000018012, EPlOGLG00000018021, EPlOGLG00000018029, EPlOGLG00000018030, EPlOGLG00000018043, EPlOGLG00000018053, EPlOGLG00000018073, EPlOGLG00000018098, EPlOGLG00000018101, EPlOGLG00000018105, EPlOGLG00000018117, EPlOGLG00000018151, EPlOGLG00000018164, EPlOGLG00000018170, EPlOGLG00000018182,
EPlOGLG00000018190, EPlOGLG00000018214, EPlOGLG00000018216, EPlOGLG00000018223, EPlOGLG00000018226, EPlOGLG00000018238, EPlOGLG00000018245, EPlOGLG00000018252, EPlOGLG00000018256, EPlOGLG00000018261, EPlOGLG00000018271, EPlOGLG00000018274, EPlOGLG00000018289, EPlOGLG00000018290, EPlOGLG00000018300, EPlOGLG00000018301, EPlOGLG00000018309, EPlOGLG00000018312, EPlOGLG00000018325, EPlOGLG00000018326, EPlOGLG00000018330, EPlOGLG00000018361, EPlOGLG00000018377, EPlOGLG00000018427, EPlOGLG00000018442,
EPlOGLG00000018443, EPlOGLG00000018444, EPlOGLG00000018447, EPlOGLG00000018448, EPlOGLG00000018451, EPlOGLG00000018454, EPlOGLG00000018455, EPlOGLG00000018459, EPlOGLG00000018470, EPlOGLG00000018472, EPlOGLG00000018475, EPlOGLG00000018477, EPlOGLG00000018480, EPlOGLG00000018482, EPlOGLG00000018485, EPlOGLG00000018487, EPlOGLG00000018491, EPlOGLG00000018492, EPlOGLG00000018494, EPlOGLG00000018495, EPlOGLG00000018496, EPlOGLG00000018500, EPlOGLG00000018503, EPlOGLG00000018509, EPlOGLG00000018520,
EPlOGLG00000018527, EPlOGLG00000018529, EPlOGLG00000018531, EPlOGLG00000018534, EPlOGLG00000018539, EPlOGLG00000018542, EPlOGLG00000018546, EPlOGLG00000018557, EPlOGLG00000018567, EPlOGLG00000018569, EPlOGLG00000018578, EPlOGLG00000018585, EPlOGLG00000018586, EPlOGLG00000018588, EPlOGLG00000018593, EPlOGLG00000018597, EPlOGLG00000018599, EPlOGLG00000018601, EPlOGLG00000018602, EPlOGLG00000018603, EPlOGLG00000018604, EPlOGLG00000018605, EPlOGLG00000018606, EPlOGLG00000018607, EPlOGLG00000018608,
EPlOGLG00000018610, EPlOGLG00000018611, EPlOGLG00000018615, EPlOGLG00000018617, EPlOGLG00000018618, EPlOGLG00000018622, EPlOGLG00000018623, EPlOGLG00000018626, EPlOGLG00000018632, EPlOGLG00000018633, EPlOGLG00000018638, EPlOGLG00000018639, EPlOGLG00000018640, EPlOGLG00000018642, EPlOGLG00000018643, EPlOGLG00000018644, EPlOGLG00000018647, EPlOGLG00000018648, EPlOGLG00000018656, EPlOGLG00000018661, EPlOGLG00000018663, EPlOGLG00000018664, EPlOGLG00000018669, EPlOGLG00000018684, EPlOGLG00000018692,
EPlOGLG00000018697, EPlOGLG00000018699, EPlOGLG00000018703, EPlOGLG00000018704, EPlOGLG00000018706, EPlOGLG00000018708, EPlOGLG00000018709, EPlOGLG00000018710, EPlOGLG00000018727, EPlOGLG00000018737, EPlOGLG00000018740, EPlOGLG00000018743, EPlOGLG00000018746, EPlOGLG00000018751, EPlOGLG00000018759, EPlOGLG00000018779, EPlOGLG00000018790, EPlOGLG00000018793, EPlOGLG00000018795, EPlOGLG00000018796, EPlOGLG00000018797, EPlOGLG00000018801, EPlOGLG00000018811, EPlOGLG00000018813, EPlOGLG00000018814,
EPlOGLG00000018815, EPlOGLG00000018817, EPlOGLG00000018819, EPlOGLG00000018820, EPlOGLG00000018822, EPlOGLG00000018828, EPlOGLG00000018834, EPlOGLG00000018835, EPlOGLG00000018838, EPlOGLG00000018839, EPlOGLG00000018842, EPlOGLG00000018844, EPlOGLG00000018845, EPlOGLG00000018848, EPlOGLG00000018851, EPlOGLG00000018856, EPlOGLG00000018858, EPlOGLG00000018861, EPlOGLG00000018862, EPlOGLG00000018863, EPlOGLG00000018865, EPlOGLG00000018866, EPlOGLG00000018867, EPlOGLG00000018868, EPlOGLG00000018869,
EPlOGLG00000018870, EPlOGLG00000018875, EPlOGLG00000018876, EPlOGLG00000018877, EPlOGLG00000018878, EPlOGLG00000018886, EPlOGLG00000018902, EPlOGLG00000018911, EPlOGLG00000018922, EPlOGLG00000018923, EPlOGLG00000018924, EPlOGLG00000018926, EPlOGLG00000018929, EPlOGLG00000018936, EPlOGLG00000018941, EPlOGLG00000018943, EPlOGLG00000018963, EPlOGLG00000018976, EPlOGLG00000018991, EPlOGLG00000019003, EPlOGLG00000019015, EPlOGLG00000019024, EPlOGLG00000019029, EPlOGLG00000019042, EPlOGLG00000019048,
EPlOGLG00000019056, EPlOGLG00000019058, EPlOGLG00000019060, EPlOGLG00000019062, EPlOGLG00000019068, EPlOGLG00000019069, EPlOGLG00000019071, EPlOGLG00000019072, EPlOGLG00000019083, EPlOGLG00000019084, EPlOGLG00000019089, EPlOGLG00000019090, EPlOGLG00000019092, EPlOGLG00000019093, EPlOGLG00000019103, EPlOGLG00000019105, EPlOGLG00000019111, EPlOGLG00000019114, EPlOGLG00000019115, EPlOGLG00000019117, EPlOGLG00000019131, EPlOGLG00000019132, EPlOGLG00000019135, EPlOGLG00000019157, EPlOGLG00000019163,
EPlOGLG00000019167, EPlOGLG00000019173, EPlOGLG00000019178, EPlOGLG00000019181, EPlOGLG00000019194, EPlOGLG00000019195, EPlOGLG00000019214, EPlOGLG00000019218, EPlOGLG00000019219, EPlOGLG00000019234, EPlOGLG00000019235, EPlOGLG00000019236, EPlOGLG00000019239, EPlOGLG00000019242, EPlOGLG00000019247, EPlOGLG00000019252, EPlOGLG00000019253, EPlOGLG00000019254, EPlOGLG00000019264, EPlOGLG00000019278, EPlOGLG00000019291, EPlOGLG00000019292, EPlOGLG00000019294, EPlOGLG00000019305, EPlOGLG00000019306,
EPlOGLG00000019317, EPlOGLG00000019339, EPlOGLG00000019344, EPlOGLG00000019350, EPlOGLG00000019354, EPlOGLG00000019357, EPlOGLG00000019370, EPlOGLG00000019372, EPlOGLG00000019374, EPlOGLG00000019378, EPlOGLG00000019379, EPlOGLG00000019382, EPlOGLG00000019384, EPlOGLG00000019385, EPlOGLG00000019386, EPlOGLG00000019390, EPlOGLG00000019391, EPlOGLG00000019394, EPlOGLG00000019395, EPlOGLG00000019397, EPlOGLG00000019398, EPlOGLG00000019402, EPlOGLG00000019405, EPlOGLG00000019412, EPlOGLG00000019413,
EPlOGLG00000019416, EPlOGLG00000019421, EPlOGLG00000019422, EPlOGLG00000019423, EPlOGLG00000019426, EPlOGLG00000019436, EPlOGLG00000019438, EPlOGLG00000019453, EPlOGLG00000019454, EPlOGLG00000019472, EPlOGLG00000019477, EPlOGLG00000019480, EPlOGLG00000019487, EPlOGLG00000019494, EPlOGLG00000019497, EPlOGLG00000019498, EPlOGLG00000019505, EPlOGLG00000019518, EPlOGLG00000019520, EPlOGLG00000019525, EPlOGLG00000019538, EPlOGLG00000019540, EPlOGLG00000019544, EPlOGLG00000019546, EPlOGLG00000019559,
EPlOGLG00000019571, EPlOGLG00000019577, EPlOGLG00000019591, EPlOGLG00000019595, EPlOGLG00000019598, EPlOGLG00000019610, EPlOGLG00000019615, EPlOGLG00000019625, EPlOGLG00000019636, EPlOGLG00000019641, EPlOGLG00000019651, EPlOGLG00000019659, EPlOGLG00000019672, EPlOGLG00000019676, EPlOGLG00000019684, EPlOGLG00000019692, EPlOGLG00000019698, EPlOGLG00000019699, EPlOGLG00000019700, EPlOGLG00000019711, EPlOGLG00000019713, EPlOGLG00000019720, EPlOGLG00000019740, EPlOGLG00000019742, EPlOGLG00000019743,
EPlOGLG00000019758, EPlOGLG00000019770, EPlOGLG00000019772, EPlOGLG00000019776, EPlOGLG00000019779, EPlOGLG00000019781, EPlOGLG00000019789, EPlOGLG00000019791, EPlOGLG00000019797, EPlOGLG00000019815, EPlOGLG00000019832, EPlOGLG00000019833, EPlOGLG00000019842, EPlOGLG00000019846, EPlOGLG00000019848, EPlOGLG00000019850, EPlOGLG00000019853, EPlOGLG00000019856, EPlOGLG00000019859, EPlOGLG00000019865, EPlOGLG00000019871, EPlOGLG00000019875, EPlOGLG00000019879, EPlOGLG00000019880, EPlOGLG00000019884,
EPlOGLG00000019888, EPlOGLG00000019889, EPlOGLG00000019891, EPlOGLG00000019892, EPlOGLG00000019893, EPlOGLG00000019898, EPlOGLG00000019899, EPlOGLG00000019900, EPlOGLG00000019901, EPlOGLG00000019907, EPlOGLG00000019908, EPlOGLG00000019909, EPlOGLG00000019913, EPlOGLG00000019914, EPlOGLG00000019916, EPlOGLG00000019918, EPlOGLG00000019921, EPlOGLG00000019925, EPlOGLG00000019932, EPlOGLG00000019933, EPlOGLG00000019936, EPlOGLG00000019939, EPlOGLG00000019940, EPlOGLG00000019944, EPlOGLG00000019945,
EPlOGLG00000019946, EPlOGLG00000019949, EPlOGLG00000019953, EPlOGLG00000019954, EPlOGLG00000019955, EPlOGLG00000019956, EPlOGLG00000019959, EPlOGLG00000019962, EPlOGLG00000019965, EPlOGLG00000019966, EPlOGLG00000019967, EPlOGLG00000019968, EPlOGLG00000019970, EPlOGLG00000019973, EPlOGLG00000019975, EPlOGLG00000019976, EPlOGLG00000019977, EPlOGLG00000019980, EPlOGLG00000019981, EPlOGLG00000019985, EPlOGLG00000019986, EPlOGLG00000019987, EPlOGLG00000019993, EPlOGLG00000019994, EPlOGLG00000019996,
EPlOGLG00000019998, EPlOGLG00000019999, EPlOGLG00000020003, EPlOGLG00000020005, EPlOGLG00000020008, EPlOGLG00000020011, EPlOGLG00000020014, EPlOGLG00000020017, EPlOGLG00000020019, EPlOGLG00000020020, EPlOGLG00000020022, EPlOGLG00000020029, EPlOGLG00000020031, EPlOGLG00000020032, EPlOGLG00000020033, EPlOGLG00000020036, EPlOGLG00000020037, EPlOGLG00000020038, EPlOGLG00000020039, EPlOGLG00000020040, EPlOGLG00000020044, EPlOGLG00000020050, EPlOGLG00000020051, EPlOGLG00000020053, EPlOGLG00000020054,
EPlOGLG00000020058, EPlOGLG00000020059, EPlOGLG00000020060, EPlOGLG00000020061, EPlOGLG00000020063, EPlOGLG00000020064, EPlOGLG00000020065, EPlOGLG00000020068, EPlOGLG00000020069, EPlOGLG00000020071, EPlOGLG00000020073, EPlOGLG00000020074, EPlOGLG00000020078, EPlOGLG00000020081, EPlOGLG00000020082, EPlOGLG00000020084, EPlOGLG00000020086, EPlOGLG00000020087, EPlOGLG00000020089, EPlOGLG00000020090, EPlOGLG00000020091, EPlOGLG00000020092, EPlOGLG00000020094, EPlOGLG00000020099, EPlOGLG00000020100,
EPlOGLG00000020101, EPlOGLG00000020102, EPlOGLG00000020107, EPlOGLG00000020109, EPlOGLG00000020110, EPlOGLG00000020113, EPlOGLG00000020114, EPlOGLG00000020115, EPlOGLG00000020116, EPlOGLG00000020119, EPlOGLG00000020121, EPlOGLG00000020124, EPlOGLG00000020125, EPlOGLG00000020127, EPlOGLG00000020130, EPlOGLG00000020131, EPlOGLG00000020134, EPlOGLG00000020137, EPlOGLG00000020153, EPlOGLG00000020155, EPlOGLG00000020156, EPlOGLG00000020160, EPlOGLG00000020162, EPlOGLG00000020167, EPlOGLG00000020168,
EPlOGLG00000020169, EPlOGLG00000020175, EPlOGLG00000020177, EPlOGLG00000020181, EPlOGLG00000020186, EPlOGLG00000020188, EPlOGLG00000020189, EPlOGLG00000020190, EPlOGLG00000020192, EPlOGLG00000020194, EPlOGLG00000020195, EPlOGLG00000020197, EPlOGLG00000020199, EPlOGLG00000020200, EPlOGLG00000020201, EPlOGLG00000020203, EPlOGLG00000020205, EPlOGLG00000020210, EPlOGLG00000020216, EPlOGLG00000020217, EPlOGLG00000020219, EPlOGLG00000020221, EPlOGLG00000020223, EPlOGLG00000020224, EPlOGLG00000020226,
EPlOGLG00000020227, EPlOGLG00000020228, EPlOGLG00000020229, EPlOGLG00000020231, EPlOGLG00000020232, EPlOGLG00000020233, EPlOGLG00000020234, EPlOGLG00000020235, EPlOGLG00000020240, EPlOGLG00000020241, EPlOGLG00000020244, EPlOGLG00000020248, EPlOGLG00000020254, EPlOGLG00000020255, EPlOGLG00000020257, EPlOGLG00000020258, EPlOGLG00000020260, EPlOGLG00000020265, EPlOGLG00000020268, EPlOGLG00000020269, EPlOGLG00000020271, EPlOGLG00000020273, EPlOGLG00000020275, EPlOGLG00000020276, EPlOGLG00000020277,
EPlOGLG00000020278, EPlOGLG00000020280, EPlOGLG00000020282, EPlOGLG00000020284, EPlOGLG00000020285, EPlOGLG00000020286, EPlOGLG00000020287, EPlOGLG00000020289, EPlOGLG00000020290, EPlOGLG00000020291, EPlOGLG00000020293, EPlOGLG00000020294, EPlOGLG00000020296, EPlOGLG00000020297, EPlOGLG00000020302, EPlOGLG00000020313, EPlOGLG00000020315, EPlOGLG00000020317, EPlOGLG00000020324, EPlOGLG00000020333, EPlOGLG00000020339, EPlOGLG00000020343, EPlOGLG00000020344, EPlOGLG00000020375, EPlOGLG00000020383,
EPlOGLG00000020392, EPlOGLG00000020401, EPlOGLG00000020402, EPlOGLG00000020413, EPlOGLG00000020424, EPlOGLG00000020432, EPlOGLG00000020433, EPlOGLG00000020459, EPlOGLG00000020460, EPlOGLG00000020471, EPlOGLG00000020476, EPlOGLG00000020481, EPlOGLG00000020494, EPlOGLG00000020496, EPlOGLG00000020500, EPlOGLG00000020518, EPlOGLG00000020523, EPlOGLG00000020525, EPlOGLG00000020528, EPlOGLG00000020531, EPlOGLG00000020544, EPlOGLG00000020563, EPlOGLG00000020569, EPlOGLG00000020595, EPlOGLG00000020609,
EPlOGLG00000020610, EPlOGLG00000020627, EPlOGLG00000020635, EPlOGLG00000020638, EPlOGLG00000020640, EPlOGLG00000020642, EPlOGLG00000020645, EPlOGLG00000020648, EPlOGLG00000020654, EPlOGLG00000020655, EPlOGLG00000020665, EPlOGLG00000020676, EPlOGLG00000020689, EPlOGLG00000020700, EPlOGLG00000020730, EPlOGLG00000020773, EPlOGLG00000020791, EPlOGLG00000020824, EPlOGLG00000020831, EPlOGLG00000020835, EPlOGLG00000020837, EPlOGLG00000020861, EPlOGLG00000020874, EPlOGLG00000020875, EPlOGLG00000020879,
EPlOGLG00000020881, EPlOGLG00000020903, EPlOGLG00000020904, EPlOGLG00000020913, EPlOGLG00000020918, EPlOGLG00000020920, EPlOGLG00000020943, EPlOGLG00000020945, EPlOGLG00000020955, EPlOGLG00000020959, EPlOGLG00000020967, EPlOGLG00000020969, EPlOGLG00000020970, EPlOGLG00000020971, EPlOGLG00000020974, EPlOGLG00000020976, EPlOGLG00000020979, EPlOGLG00000020985, EPlOGLG00000020988, EPlOGLG00000020998, EPlOGLG00000021001, EPlOGLG00000021002, EPlOGLG00000021006, EPlOGLG00000021028, EPlOGLG00000021037,
EPlOGLG00000021052, EPlOGLG00000021053, EPlOGLG00000021057, EPlOGLG00000021060, EPlOGLG00000021076, EPlOGLG00000021098, EPlOGLG00000021102, EPlOGLG00000021113, EPlOGLG00000021117, EPlOGLG00000021118, EPlOGLG00000021133, EPlOGLG00000021141, EPlOGLG00000021144, EPlOGLG00000021146, EPlOGLG00000021147, EPlOGLG00000021150, EPlOGLG00000021151, EPlOGLG00000021153, EPlOGLG00000021154, EPlOGLG00000021159, EPlOGLG00000021167, EPlOGLG00000021169, EPlOGLG00000021170, EPlOGLG00000021199, EPlOGLG00000021203,
EPlOGLG00000021204, EPlOGLG00000021206, EPlOGLG00000021211, EPlOGLG00000021212, EPlOGLG00000021248, EPlOGLG00000021249, EPlOGLG00000021284, EPlOGLG00000021291, EPlOGLG00000021302, EPlOGLG00000021305, EPlOGLG00000021306, EPlOGLG00000021316, EPlOGLG00000021331, EPlOGLG00000021336, EPlOGLG00000021337, EPlOGLG00000021339, EPlOGLG00000021342, EPlOGLG00000021343, EPlOGLG00000021345, EPlOGLG00000021351, EPlOGLG00000021352, EPlOGLG00000021354, EPlOGLG00000021363, EPlOGLG00000021366, EPlOGLG00000021372,
EPlOGLG00000021378, EPlOGLG00000021379, EPlOGLG00000021380, EPlOGLG00000021416, EPlOGLG00000021428, EPlOGLG00000021454, EPlOGLG00000021479, EPlOGLG00000021486, EPlOGLG00000021499, EPlOGLG00000021521, EPlOGLG00000021539, EPlOGLG00000021549, EPlOGLG00000021567, EPlOGLG00000021579, EPlOGLG00000021594, EPlOGLG00000021596, EPlOGLG00000021599, EPlOGLG00000021655, EPlOGLG00000021659, EPlOGLG00000021688, EPlOGLG00000021705, EPlOGLG00000021707, EPlOGLG00000021714, EPlOGLG00000021722, EPlOGLG00000021756,
EPlOGLG00000021761, EPlOGLG00000021764, EPlOGLG00000021769, EPlOGLG00000021774, EPlOGLG00000021784, EPlOGLG00000021787, EPlOGLG00000021788, EPlOGLG00000021812, EPlOGLG00000021821, EPlOGLG00000021826, EPlOGLG00000021855, EPlOGLG00000021881, EPlOGLG00000021899, EPlOGLG00000021919, EPlOGLG00000021964, EPlOGLG00000021971, EPlOGLG00000022004, EPlOGLG00000022016, EPlOGLG00000022018, EPlOGLG00000022041, EPlOGLG00000022065, EPlOGLG00000022068, EPlOGLG00000022078, EPlOGLG00000022093, EPlOGLG00000022108,
EPlOGLG00000022119, EPlOGLG00000022208, EPlOGLG00000022249, EPlOGLG00000022257, EPlOGLG00000022273, EPlOGLG00000022274, EPlOGLG00000022301, EPlOGLG00000022303, EPlOGLG00000022310, EPlOGLG00000022313, EPlOGLG00000022315, EPlOGLG00000022348, EPlOGLG00000022359, EPlOGLG00000022363, EPlOGLG00000022371, EPlOGLG00000022385, EPlOGLG00000022386, EPlOGLG00000022395, EPlOGLG00000022400, EPlOGLG00000022401, EPlOGLG00000022402, EPlOGLG00000022426, EPlOGLG00000022448, EPlOGLG00000022450, EPlOGLG00000022502,
EPlOGLG00000022504, EPlOGLG00000022544, EPlOGLG00000022549, EPlOGLG00000022554, EPlOGLG00000022555, EPlOGLG00000022556, EPlOGLG00000022564, EPlOGLG00000022573, EPlOGLG00000022584, EPlOGLG00000022589, EPlOGLG00000022608, EPlOGLG00000022609, EPlOGLG00000022616, EPlOGLG00000022622, EPlOGLG00000022625, EPlOGLG00000022633, EPlOGLG00000022640, EPlOGLG00000022646, EPlOGLG00000022653, EPlOGLG00000022668, EPlOGLG00000022673, EPlOGLG00000022692, EPlOGLG00000022740, EPlOGLG00000022744, EPlOGLG00000022747,
EPlOGLG00000022753, EPlOGLG00000022754, EPlOGLG00000022786, EPlOGLG00000022790, EPlOGLG00000022796, EPlOGLG00000022823, EPlOGLG00000022829, EPlOGLG00000022839, EPlOGLG00000022869, EPlOGLG00000022895, EPlOGLG00000022912, EPlOGLG00000022934, EPlOGLG00000022941, EPlOGLG00000022951, EPlOGLG00000022959, EPlOGLG00000022971, EPlOGLG00000022977, EPlOGLG00000022985, EPlOGLG00000022993, EPlOGLG00000023000, EPlOGLG00000023032, EPlOGLG00000023036, EPlOGLG00000023038, EPlOGLG00000023045, EPlOGLG00000023048,
EPlOGLG00000023067, EPlOGLG00000023087, EPlOGLG00000023095, EPlOGLG00000023104, EPlOGLG00000023108, EPlOGLG00000023113, EPlOGLG00000023123, EPlOGLG00000023131, EPlOGLG00000023140, EPlOGLG00000023176, EPlOGLG00000023180, EPlOGLG00000023190, EPlOGLG00000023218, EPlOGLG00000023336, EPlOGLG00000023418, EPlOGLG00000023430, EPlOGLG00000023438, EPlOGLG00000023440, EPlOGLG00000023444, EPlOGLG00000023446, EPlOGLG00000023457, EPlOGLG00000023465, EPlOGLG00000023476, EPlOGLG00000023477, EPlOGLG00000023480,
EPlOGLG00000023493, EPlOGLG00000023523, EPlOGLG00000023535, EPlOGLG00000023552, EPlOGLG00000023578, EPlOGLG00000023580, EPlOGLG00000023582, EPlOGLG00000023586, EPlOGLG00000023588, EPlOGLG00000023590, EPlOGLG00000023591, EPlOGLG00000023593, EPlOGLG00000023598, EPlOGLG00000023600, EPlOGLG00000023603, EPlOGLG00000023604, EPlOGLG00000023609, EPlOGLG00000023610, EPlOGLG00000023633, EPlOGLG00000023648, EPlOGLG00000023654, EPlOGLG00000023658, EPlOGLG00000023669, EPlOGLG00000023675, EPlOGLG00000023681,
EPlOGLG00000023694, EPlOGLG00000023696, EPlOGLG00000023703, EPlOGLG00000023719, EPlOGLG00000023725, EPlOGLG00000023728, EPlOGLG00000023730, EPlOGLG00000023736, EPlOGLG00000023737, EPlOGLG00000023739, EPlOGLG00000023743, EPlOGLG00000023744, EPlOGLG00000023768, EPlOGLG00000023769, EPlOGLG00000023785, EPlOGLG00000023793, EPlOGLG00000023797, EPlOGLG00000023799, EPlOGLG00000023802, EPlOGLG00000023812, EPlOGLG00000023814, EPlOGLG00000023853, EPlOGLG00000023858, EPlOGLG00000023861, EPlOGLG00000023862,
EPlOGLG00000023876, EPlOGLG00000023883, EPlOGLG00000023899, EPlOGLG00000023902, EPlOGLG00000023904, EPlOGLG00000023905, EPlOGLG00000023907, EPlOGLG00000023910, EPlOGLG00000023916, EPlOGLG00000023920, EPlOGLG00000023925, EPlOGLG00000023927, EPlOGLG00000023931, EPlOGLG00000023942, EPlOGLG00000023947, EPlOGLG00000023950, EPlOGLG00000023952, EPlOGLG00000023954, EPlOGLG00000023957, EPlOGLG00000023959, EPlOGLG00000023966, EPlOGLG00000023967, EPlOGLG00000023970, EPlOGLG00000023971, EPlOGLG00000023975,
EPlOGLG00000023983, EPlOGLG00000023988, EPlOGLG00000023990, EPlOGLG00000023992, EPlOGLG00000023993, EPlOGLG00000023995, EPlOGLG00000024001, EPlOGLG00000024003, EPlOGLG00000024006, EPlOGLG00000024007, EPlOGLG00000024010, EPlOGLG00000024012, EPlOGLG00000024019, EPlOGLG00000024020, EPlOGLG00000024046, EPlOGLG00000024050, EPlOGLG00000024071, EPlOGLG00000024089, EPlOGLG00000024091, EPlOGLG00000024119, EPlOGLG00000024120, EPlOGLG00000024139, EPlOGLG00000024140, EPlOGLG00000024163, EPlOGLG00000024164

Regulon: ORGLA04G0165700 targets
